Organism: Homo sapiens
Evidence: text mining, prediction, high-throughput screens or automatic expansion of pathway diagrams; not curated as such by hand

Text-mined or predicted regulation:
Transcription factors without a cited paper, each regulates transcription of [this gene product]: CTCF [ARACNe-GTEx, PAZAR, DoRothEA confidence D]; E2F1, EGR1, ESR1, ETS1, FOS, VDR, ZNF263 [PAZAR, DoRothEA confidence D]; SETDB1 [ReMap, DoRothEA confidence D]; TP53 [HOCOMOCO, JASPAR, PAZAR, DoRothEA confidence C]

Target: ZNF561
Identifier: Q8N587
Protein name: Zinc finger protein 561